lupeol biosynthesis

Organism: Capsella grandiflora
Source: CgrandifloraCyc enzyme list, placed on PMN pathways by enzyme name (computationally predicted pathway/genome database)

Identifier: PWY-112
Pathway class: Triterpenoid Biosynthesis
Evidence in the reference record: experimental
References: PMID 10930257, 9883589

Summary (from the reference record of this pathway):
General Information: Thousands of nonsteroidal triterpenes have been identified and, in spite of their elusive functions, the ubiquity of these compounds among higher plants implies that they are essential. Lupeol is a pentacyclic triterpene present in plants but not fungi and animals. Lupeol displays anti-inflammatory properties when administered to rats, yet, unlike other non-steroidal anti-inflammatory drugs, had no antinociceptive, anti-pyretic and ulcerogenic actions [PMID 11378285]. Lupeol was also reported to be involved in apoptosis [PMID 14719056]. Key Notes on the Enzymes: Lupeol is synthesized by oxidosqualene cyclases from oxidosqualene. These enzymes catalyze the cyclization, rearrangement and deprotonation of oxidosqualene to simultaneously form a variety of triterpene compounds in varying amounts. The first lupeol synthase identified from Arabidopsis thaliana was thus shown to catalyze the formation of -not only- lupeol but lupan-3β,20-diol, β-amyrin, germanicol, taraxasterol and Ψ-taraxasterol [PMID 10930257].

Reaction steps:
1. (3S)-2,3-epoxy-2,3-dihydrosqualene => lupeol (EC 5.4.99.41; RXN-111)
   enzyme: lupeol synthase, encoded by Cagra.0824s0032, Cagra.1361s0042, Cagra.1361s0043, Cagra.0959s0002

Genes (4): Cagra.0824s0032, Cagra.1361s0042, Cagra.1361s0043, Cagra.0959s0002
